Organism: Arabidopsis thaliana
Source: MapMan bin assignment (MapMan store resource 532)

Genes assigned to this bin (2):
- AT1G11050 (Protein kinase superfamily protein)
- RKF3 (receptor-like kinase in in flowers 3)

MapMan bin: Protein modification > phosphorylation > TKL protein kinase superfamily > protein kinase (RKF3)
Identifier: 18.4.1.23
Parent bin: Protein modification > phosphorylation > TKL protein kinase superfamily
